Organism: Vanilla planifolia
Source: MapMan bin assignment (PLAZA 5.0)

Genes assigned to this bin (4):
HPP92_013501, HPP92_021751, HPP92_026053, HPP92_026054

MapMan bin: Protein translocation > endoplasmic reticulum > co-translational insertion system > accessory component Sec63
Identifier: 23.3.1.5
Parent bin: Protein translocation > endoplasmic reticulum > co-translational insertion system
